# Bnc2
Organism: Rattus norvegicus (translated from human by orthology)
Identifier: A0A8I5ZMQ2

Regulation collected from pathway and interaction resources:
1. A6IUK8 regulates transcription of Bnc2 [HTRIdb; PMID 21245298]
2. E2f4 regulates transcription of Bnc2 [HTRIdb; PMID 17531812]
3. Foxp3 regulates transcription of Bnc2 [HTRIdb; PMID 20554955]